A KEGG organism pathway
Organism: Desulfomicrobium orale (Prokaryotes > Bacteria > Thermodesulfobacteriota > Desulfomicrobium)
Derived from the reference map by orthology, which does not show that the pathway is active here.

Reaction sequence 1 (genes listed for only part of it):
1. L-Valine <=> 3-Methyl-2-oxobutanoic acid. L-Valine + 2-Oxoglutarate <=> 3-Methyl-2-oxobutanoic acid + L-Glutamate (R01214, EC 2.6.1.42). Catalysed by branched-chain amino acid aminotransferase: AXF15_09075, AXF15_11915.
2. 3-Methyl-2-oxobutanoic acid => 2-Dehydropantoate. 5,10-Methylenetetrahydrofolate + 3-Methyl-2-oxobutanoic acid + H2O <=> Tetrahydrofolate + 2-Dehydropantoate (R01226, EC 2.1.2.11). Catalysed by 3-methyl-2-oxobutanoate hydroxymethyltransferase: AXF15_12135, AXF15_04690.
3. 2-Dehydropantoate <=> (R)-Pantoate. Reaction R02472. No gene is listed for this step.
4. New starting compound: L-Aspartate => beta-Alanine. L-Aspartate <=> beta-Alanine + CO2 (R00489, EC 4.1.1.11). Catalysed by aspartate 1-decarboxylase: AXF15_12140.
5. (R)-Pantoate + beta-Alanine => Pantothenate. ATP + (R)-Pantoate + beta-Alanine <=> AMP + Diphosphate + Pantothenate (R02473, EC 6.3.2.1). Catalysed by pantoate--beta-alanine ligase: AXF15_12145.

Further reactions:
- D-4'-Phosphopantothenate => (R)-4'-Phosphopantothenoyl-L-cysteine. CTP + D-4'-Phosphopantothenate + L-Cysteine <=> CMP + Diphosphate + (R)-4'-Phosphopantothenoyl-L-cysteine (R04231, EC 6.3.2.5). Catalysed by phosphopantothenoylcysteine decarboxylase / phosphopantothenate---cysteine ligase: AXF15_03475.
- (R)-4'-Phosphopantothenoyl-L-cysteine => Pantetheine 4'-phosphate. (R)-4'-Phosphopantothenoyl-L-cysteine <=> Pantetheine 4'-phosphate + CO2 (R03269, EC 4.1.1.36). Catalysed by phosphopantothenoylcysteine decarboxylase / phosphopantothenate---cysteine ligase: AXF15_03475.
- Pantetheine 4'-phosphate <=> Dephospho-CoA. ATP + Pantetheine 4'-phosphate <=> Diphosphate + Dephospho-CoA (R03035, EC 2.7.7.3). Catalysed by pantetheine-phosphate adenylyltransferase: AXF15_08435.
- Pantothenate => D-4'-Phosphopantothenate. ATP + Pantothenate <=> ADP + D-4'-Phosphopantothenate (R03018, EC 2.7.1.33). Catalysed by type III pantothenate kinase: AXF15_03575.
- Pantetheine 4'-phosphate <=> Dephospho-CoA. Dephospho-CoA + H2O <=> Pantetheine 4'-phosphate + AMP (R03036, EC 3.6.1.9). Catalysed by nucleoside triphosphate diphosphatase: AXF15_12985.
- CoA + Apo-[acyl-carrier protein] => Acyl-carrier protein + Adenosine 3',5'-bisphosphate. CoA + Apo-[acyl-carrier protein] <=> Adenosine 3',5'-bisphosphate + Acyl-carrier protein (R01625, EC 2.7.8.7, 2.7.8.-). Catalysed by holo-[acyl-carrier protein] synthase: acpS (AXF15_00140); 4'-phosphopantetheinyl transferase: AXF15_01820.
- Pyruvate => (S)-2-Acetolactate. (S)-2-Acetolactate + CO2 <=> 2 Pyruvate (R00226, EC 2.2.1.6). Catalysed by acetolactate synthase I/II/III large subunit: AXF15_11320; acetolactate synthase I/III small subunit: AXF15_11315.
- (S)-2-Acetolactate => (R)-2,3-Dihydroxy-3-methylbutanoate. (R)-2,3-Dihydroxy-3-methylbutanoate + NADP+ <=> (S)-2-Acetolactate + NADPH + H+ (R04439, EC 1.1.1.86). Catalysed by ketol-acid reductoisomerase: AXF15_11310.
- (R)-2,3-Dihydroxy-3-methylbutanoate => 3-Methyl-2-oxobutanoic acid. (R)-2,3-Dihydroxy-3-methylbutanoate <=> 3-Methyl-2-oxobutanoic acid + H2O (R04441, EC 4.2.1.9). Catalysed by dihydroxy-acid dehydratase: AXF15_04345.
- Pantetheine => Pantetheine 4'-phosphate. ATP + Pantetheine <=> ADP + Pantetheine 4'-phosphate (R02971, EC 2.7.1.33). Catalysed by type III pantothenate kinase: AXF15_03575.
- N-((R)-Pantothenoyl)-L-cysteine => (R)-4'-Phosphopantothenoyl-L-cysteine. ATP + N-((R)-Pantothenoyl)-L-cysteine <=> ADP + (R)-4'-Phosphopantothenoyl-L-cysteine (R04391, EC 2.7.1.33). Catalysed by type III pantothenate kinase: AXF15_03575.

The pathway described above: Pantothenate and CoA biosynthesis - Desulfomicrobium orale
KEGG pathway doa00770
Class: Metabolism > Metabolism of cofactors and vitamins

Modules complete in this genome:
- Valine/isoleucine biosynthesis, pyruvate => valine / 2-oxobutanoate => isoleucine (M00019)
